Organism: Pediococcus cellicola. Proteins placed by automatic annotation (unreviewed entries).

Member: glycine hydroxymethyltransferase (EC 2.1.2.1). Genes: glyA (IV80_GL001205, A0A0R2INT3)
  (6R)-5,10-methylene-5,6,7,8-tetrahydrofolate + glycine + H2O = (6S)-5,6,7,8-tetrahydrofolate + L-serine [RHEA:15481]
Member: formate--tetrahydrofolate ligase (EC 6.3.4.3). Genes: fhs (IV80_GL000179, A0A0R2J0E8)
  (6S)-5,6,7,8-tetrahydrofolate + formate + ATP = (6R)-10-formyltetrahydrofolate + ADP + phosphate [RHEA:20221]
Member: methenyltetrahydrofolate cyclohydrolase (EC 3.5.4.9); methylenetetrahydrofolate dehydrogenase (NADP(+)) (EC 1.5.1.5). Genes: folD (IV80_GL000242, A0A0R2IR66)
  (6R)-5,10-methenyltetrahydrofolate + H2O = (6R)-10-formyltetrahydrofolate + H(+) [RHEA:23700]
  (6R)-5,10-methylene-5,6,7,8-tetrahydrofolate + NADP(+) = (6R)-5,10-methenyltetrahydrofolate + NADPH [RHEA:22812]

Pathway: tetrahydrofolate interconversion (one-carbon metabolism) in Pediococcus cellicola.
